NAD(+) biosynthesis in Methylobacterium terrae

Class: Cofactor biosynthesis. Proteins placed by automatic annotation (unreviewed entries).

Sub-pathway: iminoaspartate from L-aspartate (oxidase route)
Step 1 of 1: L-aspartate oxidase (EC 1.4.3.16). Genes: DK419_21200 (A0A2U8WSS8)
  L-aspartate + O2 = iminosuccinate + H2O2 [RHEA:25876]

Sub-pathway: nicotinate D-ribonucleotide from nicotinate
Step 1 of 1: nicotinate phosphoribosyltransferase (EC 6.3.4.21). Genes: pncB (DK419_03405, A0A2U8WJA9)
  5-phospho-alpha-D-ribose 1-diphosphate + nicotinate + ATP + H2O = nicotinate beta-D-ribonucleotide + ADP + phosphate + diphosphate [RHEA:36163]

Sub-pathway: quinolinate from iminoaspartate
Step 1 of 1: quinolinate synthase (EC 2.5.1.72). Genes: nadA (DK419_21205, A0A2U8WQT6)
  iminosuccinate + dihydroxyacetone phosphate = quinolinate + phosphate + 2 H2O + H(+) [RHEA:25888]

Sub-pathway: nicotinate D-ribonucleotide from quinolinate
Step 1 of 1: nicotinate-nucleotide diphosphorylase (carboxylating) (EC 2.4.2.19). Genes: DK419_21195 (A0A2U8WV11)
  nicotinate beta-D-ribonucleotide + CO2 + diphosphate = quinolinate + 5-phospho-alpha-D-ribose 1-diphosphate + 2 H(+) [RHEA:12733]

Sub-pathway: deamido-NAD(+) from nicotinate D-ribonucleotide
Step 1 of 1: nicotinate-nucleotide adenylyltransferase (EC 2.7.7.18). Genes: nadD (DK419_28300, A0A2U8WTX6)
  nicotinate beta-D-ribonucleotide + ATP + H(+) = deamido-NAD(+) + diphosphate [RHEA:22860]

Sub-pathway: NAD(+) from deamido-NAD(+) (L-Gln route)
Step 1 of 1: NAD(+) synthase (glutamine-hydrolyzing) (EC 6.3.5.1). Genes: nadE (DK419_24700, A0A2U8WUY0)
  deamido-NAD(+) + L-glutamine + ATP + H2O = L-glutamate + AMP + diphosphate + NAD(+) + H(+) [RHEA:24384]
